# Cell wall organisation > hemicellulose > heteromannan > biosynthesis > mannan synthase activities > mannan synthase (CSLA)

Organism: Fragaria vesca
Source: MapMan bin assignment (PLAZA 5.0)

Genes assigned to this bin (3):
- FvH4_3g29980
- FvH4_6g17730
- FvH4_7g06310

Identifier: 21.2.3.1.1.1
Parent bin: Cell wall organisation > hemicellulose > heteromannan > biosynthesis > mannan synthase activities
